Pathway: Basal transcription factors - Pectinophora gossypiella (pink bollworm)
KEGG pathway pgw03022
Organism: Pectinophora gossypiella (pink bollworm) (Eukaryotes > Animals > Insects > Lepidoptera)
Projected from a reference pathway through KEGG orthologs, so not all of it need apply to this organism.
Class: Genetic Information Processing > Transcription

## Genes
  TfIIA-L (126372416): transcription initiation factor IIA subunit 1 [K03122]
  TfIIA-S (126374961): transcription initiation factor IIA subunit 2 [K03123]
  TfIIB (126371111): transcription initiation factor IIB [K03124]
  126368549: uncharacterized protein LOC126368549 [K03120]
  Tbp (126368584): TATA-box-binding protein [K03120]
  126381950: TATA box-binding protein-like 1 [K03120]
  Taf1 (126368683): transcription initiation factor TFIID subunit 1 isoform X1 [K03125; EC 2.3.1.48, 2.7.11.1]
  Taf2 (126367456): transcription initiation factor TFIID subunit 2 [K03128]
  126368136: transcription initiation factor TFIID subunit 7-like [K03132]
  126380009: transcription initiation factor TFIID subunit 7-like [K03132]
  Taf8 (126372949): transcription initiation factor TFIID subunit 8 [K14649]
  126379015: transcription initiation factor TFIID subunit 10-like isoform X1 [K03134]
  Taf5 (126366135): transcription initiation factor TFIID subunit 5 [K03130]
  wda (126370053): TAF5-like RNA polymerase II p300/CBP-associated factor-associated factor 65 kDa subunit 5L [K03130]
  Taf4 (126379908): transcription initiation factor TFIID subunit 4 isoform X1 [K03129]
  126374465: transcription initiation factor TFIID subunit 12-like [K03126]
  Taf12 (126380590): transcription initiation factor TFIID subunit 12-like [K03126]
  Taf6 (126381953): transcription initiation factor TFIID subunit 6 isoform X1 [K03131]
  Taf9 (126373874): transcription initiation factor TFIID subunit 9 [K03133]
  Taf11 (126373584): transcription initiation factor TFIID subunit 11 [K03135]
  Taf13 (126369552): transcription initiation factor TFIID subunit 13 isoform X1 [K03127]
  TfIIEalpha (126366743): general transcription factor IIE subunit 1 [K03136]
  TfIIEbeta (126368220): general transcription factor IIE subunit 2 [K03137]
  TfIIFalpha (126382099): general transcription factor IIF subunit 1 [K03138]
  TfIIFbeta (126367985): general transcription factor IIF subunit 2 [K03139; EC 5.6.2.-]
  Tfb1 (126380565): general transcription factor IIH subunit 1 [K03141]
  Ssl1 (126372045): general transcription factor IIH subunit 2 [K03142]
  Tfb4 (126377175): general transcription factor IIH subunit 3 [K03143]
  mrn (126374720): general transcription factor IIH subunit 4 [K03144]
  hay (126372407): general transcription and DNA repair factor IIH helicase subunit XPB [K10843; EC 5.6.2.4]
  Xpd (126370534): general transcription and DNA repair factor IIH helicase subunit XPD [K10844; EC 5.6.2.3]
  Tfb5 (126374048): general transcription factor IIH subunit 5 [K10845]
  Cdk7 (126370931): cyclin-dependent kinase 7 [K02202; EC 2.7.11.22, 2.7.11.23]
  Mat1 (126377395): CDK-activating kinase assembly factor MAT1 [K10842]
  CycH (126380362): cyclin-H [K06634]
